# Protein modification > phosphorylation > CAMK protein kinase superfamily > SNF1-related protein kinase (SnRK3)

Organism: Marchantia polymorpha
Source: MapMan bin assignment (PLAZA 5.0)

Genes assigned to this bin (2):
- Mapoly0005s0039
- Mapoly0025s0017

Identifier: 18.4.5.3
Parent bin: Protein modification > phosphorylation > CAMK protein kinase superfamily
